N(7)-methylguanine-tRNA biosynthesis in Rhizobium grahamii CCGE 502

Class: tRNA modification. Proteins placed by automatic annotation (unreviewed entries).

Member: tRNA (guanine(46)-N(7))-methyltransferase (EC 2.1.1.33). Genes: trmB (RGCCGE502_02026, S3HNF1)
  guanosine(46) in tRNA + S-adenosyl-L-methionine = N(7)-methylguanosine(46) in tRNA + S-adenosyl-L-homocysteine [RHEA:42708]
